DTDP-L-rhamnose biosynthesis in Paraburkholderia bryophila

Class: Carbohydrate biosynthesis. Proteins placed by automatic annotation (unreviewed entries).

Member: dTDP-4-dehydrorhamnose 3,5-epimerase (EC 5.1.3.13). Genes: GGD40_001274 (A0A7Y9WK59), GGD40_001803 (A0A7Z0B5T1)
  dTDP-4-dehydro-6-deoxy-alpha-D-glucose = dTDP-4-dehydro-beta-L-rhamnose [RHEA:16969]
Member: dTDP-4-dehydrorhamnose reductase (EC 1.1.1.133). Genes: GGD40_001395 (A0A7Y9WKI1), GGD40_001805 (A0A7Z0B5H8)
  dTDP-beta-L-rhamnose + NADP(+) = dTDP-4-dehydro-beta-L-rhamnose + NADPH + H(+) [RHEA:21796]
